Pathway: Betalain biosynthesis - Vigna angularis (adzuki bean)
KEGG pathway var00965
Organism: Vigna angularis (adzuki bean) (Eukaryotes > Plants > Eudicots > Pea family)
Projected from a reference pathway through KEGG orthologs, so not all of it need apply to this organism.
Class: Metabolism > Biosynthesis of other secondary metabolites

Betalains are water-soluble nitrogen-containing pigments that are present in plants belonging to the order Caryophyllales (such as cactus and amaranth families) and in higher fungi. They contain betalamic acid as the chromophore and are classified into two types: betacyanins and betaxanthins. Betacyanins contain a cyclo-DOPA residue and exhibit red/violet coloration, while betaxanthins contain different amino acids or amino side chains and exhibit a yellow/orange coloration. The condensation of betalamic acid with amino acids (including cyclo-DOPA or amines) in plants is a spontaneous reaction, not an enzyme-catalyzed reaction.

Reactions
- 3,4-Dihydroxy-L-phenylalanine => 4,5-seco-Dopa. 3,4-Dihydroxy-L-phenylalanine + Oxygen <=> 4,5-seco-Dopa (R08836, EC 1.13.11.-). Catalysed by 4,5-DOPA dioxygenase extradiol: 108344074, 108344663.
- 3,4-Dihydroxy-L-phenylalanine => Dopamine. 3,4-Dihydroxy-L-phenylalanine <=> Dopamine + CO2 (R02080, EC 4.1.1.28). Catalysed by aromatic-L-amino-acid/L-tryptophan decarboxylase: 108323221, 108341600.
